lipoate biosynthesis and incorporation I

Organism: Zea mays Ki11
Source: MaizeGDB_E2P2_Ki11 E2P2 pathway table (computationally predicted pathway/genome database)

Reactions in order:
1. an octanoyl-[acp] + a [lipoyl-carrier protein]-L-lysine => a [lipoyl-carrier protein] N6-octanoyl-L-lysine + a soluble [acyl-carrier protein] + H+ (EC 2.3.1.181; RXN0-947)
   enzyme: lipoyl(octanoyl) transferase, encoded by Zm00030ab030870, Zm00030ab296580
2. 2 S-adenosyl-L-methionine + a [lipoyl-carrier protein] N6-octanoyl-L-lysine + an [Fe-S] cluster scaffold protein carrying a [4Fe-4S]+2 cluster + 6 H+ + 2 reduced ferredoxin [iron-sulfur] cluster => a [lipoyl-carrier protein]-N6-[(R)-dihydrolipoyl]-L-lysine + 2 5'-deoxyadenosine + 2 L-methionine + an [Fe-S] cluster scaffold protein + 2 S2- + 4 Fe2+ + 2 oxidized ferredoxin [iron-sulfur] cluster (EC 2.8.1.8; RXN0-949)
   enzyme: lipoyl synthase, encoded by Zm00030ab080660, Zm00030ab151860, Zm00030ab372440

Genes (5): Zm00030ab030870, Zm00030ab296580, Zm00030ab080660, Zm00030ab151860, Zm00030ab372440

Identifier: PWY0-501
Pathway class: Lipoate Biosynthesis and Salvage
Linked pathways: an octanoyl-[acp] -> palmitate biosynthesis II (bacteria and plants); an octanoyl-[acp] -> palmitate biosynthesis II (bacteria and plants)
Evidence in the reference record: experimental

Summary (from the reference record of this pathway):
In Arabidopsis, elements of the pathway for lipoate biosynthesis appear to be present in both chloroplasts and mitochondria [PMID 12062419]. Lipoate synthase is found in both of these organelles [PMID 9808738, 12062419]. There is also evidence that octanoyl-ACP is produced in spinach [PMID 1988450] and pea [PMID 10671542].
